Organism: Scleropages formosus. Proteins placed by automatic annotation (unreviewed entries).

Member: alpha-1,3-mannosyl-glycoprotein 2-beta-N-acetylglucosaminyltransferase (EC 2.4.1.101). Genes: mgat1b (A0A8C9V4Y7)
  N(4)-(alpha-D-Man-(1->3)-[alpha-D-Man-(1->3)-[alpha-D-Man-(1->6)]-alpha-D-Man-(1->6)]-beta-D-Man-(1->4)-beta-D-GlcNAc-(1->4)-beta-D-GlcNAc)-L-asparaginyl-[protein] (N-glucan mannose isomer 5A1,2) + UDP-N-acetyl-alpha-D-glucosamine = N(4)-{beta-D-GlcNAc-(1->2)-alpha-D-Man-(1->3)-[alpha-D-Man-(1->3)-[alpha-D-Man-(1->6)]-alpha-D-Man-(1->6)]-beta-D-Man-(1->4)-beta-D-GlcNAc-(1->4)-beta-D-GlcNAc}-L-asparaginyl-[protein] + UDP + H(+) [RHEA:11456]
Member: glycoprotein 6-alpha-L-fucosyltransferase (EC 2.4.1.68). Genes: fut8b (A0A8C9QSN1), fut8a (A0A8C9SE60)
  N(4)-{beta-D-GlcNAc-(1->2)-alpha-D-Man-(1->3)-[beta-D-GlcNAc-(1->2)-alpha-D-Man-(1->6)]-beta-D-Man-(1->4)-beta-D-GlcNAc-(1->4)-beta-D-GlcNAc}-L-asparaginyl-[protein] + GDP-beta-L-fucose = an N(4)-{beta-D-GlcNAc-(1->2)-alpha-D-Man-(1->3)-[beta-D-GlcNAc-(1->2)-alpha-D-Man-(1->6)]-beta-D-Man-(1->4)-beta-D-GlcNAc-(1->4)-[alpha-L-Fuc-(1->6)]-beta-D-GlcNAc}-L-asparaginyl-[protein] + GDP + H(+) [RHEA:12985]
Member: UDP-N-acetylglucosamine--dolichyl-phosphate N-acetylglucosaminephosphotransferase (EC 2.7.8.15). Genes: dpagt1 (A0A8C9TGV7)
  a di-trans,poly-cis-dolichyl phosphate + UDP-N-acetyl-alpha-D-glucosamine = an N-acetyl-alpha-D-glucosaminyl-diphospho-di-trans,poly-cis-dolichol + UMP [RHEA:13289]
Member: dolichyldiphosphatase (EC 3.6.1.43). Genes: dolpp1 (A0A8C9QWZ9)
  a di-trans,poly-cis-dolichyl diphosphate + H2O = a di-trans,poly-cis-dolichyl phosphate + phosphate + H(+) [RHEA:14385]
Member: xylosylprotein 4-beta-galactosyltransferase (EC 2.4.1.133). Genes: b4galt7 (A0A0P7UBM3)
  3-O-(beta-D-xylosyl)-L-seryl-[protein] + UDP-alpha-D-galactose = 3-O-(beta-D-galactosyl-(1->4)-beta-D-xylosyl)-L-seryl-[protein] + UDP + H(+) [RHEA:15297]
Member: N-acetylgalactosaminide beta-1,3-galactosyltransferase (EC 2.4.1.122). Genes: c1galt1a (A0A8C9V5B5), c1galt1lb (A0A8C9WBW6)
  an N-acetyl-alpha-D-galactosaminyl derivative + UDP-alpha-D-galactose = a beta-D-galactosyl-(1->3)-N-acetyl-alpha-D-galactosaminyl derivative + UDP + H(+) [RHEA:15621]
Member: alpha-1,6-mannosyl-glycoprotein 6-beta-N-acetylglucosaminyltransferase (EC 2.4.1.155). Genes: MGAT5B (A0A8C9R109), mgat5 (A0A8C9RXC0), LOC108923912 (A0A8C9S3D0), LOC108929747 (A0A8C9S7I7)
  N(4)-{beta-D-GlcNAc-(1->2)-[beta-D-GlcNAc-(1->4)]-alpha-D-Man-(1->3)-[beta-D-GlcNAc-(1->2)-alpha-D-Man-(1->6)]-beta-D-Man-(1->4)-beta-D-GlcNAc-(1->4)-beta-D-GlcNAc}-L-asparaginyl-[protein] + UDP-N-acetyl-alpha-D-glucosamine = N(4)-{beta-D-GlcNAc-(1->2)-[beta-D-GlcNAc-(1->4)]-alpha-D-Man-(1->3)-[beta-D-GlcNAc-(1->2)-[beta-D-GlcNAc-(1->6)]-alpha-D-Man-(1->6)]-beta-D-Man-(1->4)-beta-D-GlcNAc-(1->4)-beta-D-GlcNAc}-L-asparaginyl-[protein] + UDP + H(+) [RHEA:16921]
Member: dolichyl-phosphate-mannose--protein mannosyltransferase (EC 2.4.1.109). Genes: pomt1 (A0A8C9RQ62), lin52 (A0A8C9STD4)
  a di-trans,poly-cis-dolichyl beta-D-mannosyl phosphate + L-seryl-[protein] = 3-O-(alpha-D-mannosyl)-L-seryl-[protein] + a di-trans,poly-cis-dolichyl phosphate + H(+) [RHEA:17377]
  a di-trans,poly-cis-dolichyl beta-D-mannosyl phosphate + L-threonyl-[protein] = 3-O-(alpha-D-mannosyl)-L-threonyl-[protein] + a di-trans,poly-cis-dolichyl phosphate + H(+) [RHEA:53396]
Member: N-acetyllactosamine synthase (EC 2.4.1.90). Genes: b4galt4 (A0A8C9R811), LOC108927818 (A0A8C9S7V9), b4galt2 (A0A8C9SC30), b4galt1l (A0A8C9TFU4), LOC108925916 (A0A8C9V1F4), si:dkey-199f5.8 (A0A8C9WRA7)
  N-acetyl-D-glucosamine + UDP-alpha-D-galactose = beta-D-galactosyl-(1->4)-N-acetyl-D-glucosamine + UDP + H(+) [RHEA:17745]
Member: N-acetyllactosamine synthase (EC 2.4.1.90); neolactotriaosylceramide beta-1,4-galactosyltransferase (EC 2.4.1.275); beta-N-acetylglucosaminylglycopeptide beta-1,4-galactosyltransferase (EC 2.4.1.38). Genes: b4galt3 (A0A8C9RW82)
  N-acetyl-D-glucosamine + UDP-alpha-D-galactose = beta-D-galactosyl-(1->4)-N-acetyl-D-glucosamine + UDP + H(+) [RHEA:17745]
  a beta-D-GlcNAc-(1->3)-beta-D-Gal-(1->4)-beta-D-Glc-(1<->1)-Cer(d18:1(4E)) + UDP-alpha-D-galactose = a neolactoside nLc4Cer(d18:1(4E)) + UDP + H(+) [RHEA:31499]
  an N-acetyl-beta-D-glucosaminyl derivative + UDP-alpha-D-galactose = a beta-D-galactosyl-(1->4)-N-acetyl-beta-D-glucosaminyl derivative + UDP + H(+) [RHEA:22932]
  a beta-D-glucosylceramide + UDP-alpha-D-galactose = a beta-D-galactosyl-(1->4)-beta-D-glucosyl-(1<->1)-ceramide + UDP + H(+) [RHEA:62552]
  a neolactoside IV(3)-beta-GlcNAc-nLc4Cer + UDP-alpha-D-galactose = a neolactoside nLc6Cer + UDP + H(+) [RHEA:62548]
Member: N-acetylglucosaminyl-proteoglycan 4-beta-glucuronosyltransferase (EC 2.4.1.225); glucuronosyl-N-acetylglucosaminyl-proteoglycan 4-alpha-N-acetylglucosaminyltransferase (EC 2.4.1.224). Genes: LOC108940524 (A0A8C9QQ86), LOC108928562 (A0A8C9RTQ1), ext1c (A0A8C9SEJ0), ext1b (A0A8C9THL8)
  3-O-{alpha-D-GlcNAc-[(1->4)-beta-D-GlcA-(1->4)-alpha-D-GlcNAc](n)-(1->4)-beta-D-GlcA-(1->3)-beta-D-Gal-(1->3)-beta-D-Gal-(1->4)-beta-D-Xyl}-L-seryl-[protein] + UDP-alpha-D-glucuronate = 3-O-{[(1->4)-beta-D-GlcA-(1->4)-alpha-D-GlcNAc](n+1)-(1->4)-beta-D-GlcA-(1->3)-beta-D-Gal-(1->3)-beta-D-Gal-(1->4)-beta-D-Xyl}-L-seryl-[protein] + UDP + H(+) [RHEA:20908]
  3-O-{[(1->4)-beta-D-GlcA-(1->4)-alpha-D-GlcNAc](n)-(1->4)-beta-D-GlcA-(1->3)-beta-D-Gal-(1->3)-beta-D-Gal-(1->4)-beta-D-Xyl}-L-seryl-[protein] + UDP-N-acetyl-alpha-D-glucosamine = 3-O-{alpha-D-GlcNAc-[(1->4)-beta-D-GlcA-(1->4)-alpha-D-GlcNAc](n)-(1->4)-beta-D-GlcA-(1->3)-beta-D-Gal-(1->3)-beta-D-Gal-(1->4)-beta-D-Xyl}-L-seryl-[protein] + UDP + H(+) [RHEA:16213]
Member: dolichyl-phosphate beta-D-mannosyltransferase (EC 2.4.1.83). Genes: dpm1 (A0A8C9S0V0)
  a di-trans,poly-cis-dolichyl phosphate + GDP-alpha-D-mannose = a di-trans,poly-cis-dolichyl beta-D-mannosyl phosphate + GDP [RHEA:21184]
Member: dolichyl-diphosphooligosaccharide--protein glycotransferase (EC 2.4.99.18). Genes: stt3a (A0A8C9RCY4), stt3b (A0A8C9RJW3)
  a di-trans,poly-cis-dolichyl diphosphooligosaccharide + L-asparaginyl-[protein] = N(4)-(oligosaccharide-(1->4)-N-acetyl-beta-D-glucosaminyl-(1->4)-N-acetyl-beta-D-glucosaminyl)-L-asparaginyl-[protein] + a di-trans,poly-cis-dolichyl diphosphate + H(+) [RHEA:22980]
Member: galactosylgalactosylxylosylprotein 3-beta-glucuronosyltransferase (EC 2.4.1.135). Genes: b3gat3 (A0A0P7WSJ3), B3GAT2 (A0A8C9QXW9), LOC108932399 (A0A8C9RGM4), LOC108921370 (A0A8C9U022), b3gat2 (A0A8C9U7D5)
  3-O-(beta-D-galactosyl-(1->3)-beta-D-galactosyl-(1->4)-beta-D-xylosyl)-L-seryl-[protein] + UDP-alpha-D-glucuronate = 3-O-(beta-D-GlcA-(1->3)-beta-D-Gal-(1->3)-beta-D-Gal-(1->4)-beta-D-Xyl)-L-seryl-[protein] + UDP + H(+) [RHEA:24168]
Member: GDP-Man:Man1GlcNAc2-PP-dolichol alpha-1,3-mannosyltransferase (EC 2.4.1.132); GDP-Man:Man2GlcNAc2-PP-dolichol alpha-1,6-mannosyltransferase (EC 2.4.1.257). Genes: alg2 (A0A8C9RN38)
  a beta-D-Man-(1->4)-beta-D-GlcNAc-(1->4)-alpha-D-GlcNAc-diphospho-di-trans,poly-cis-dolichol + GDP-alpha-D-mannose = an alpha-D-Man-(1->3)-beta-D-Man-(1->4)-beta-D-GlcNAc-(1->4)-alpha-D-GlcNAc-diphospho-di-trans,poly-cis-dolichol + GDP + H(+) [RHEA:29515]
  an alpha-D-Man-(1->3)-beta-D-Man-(1->4)-beta-D-GlcNAc-(1->4)-alpha-D-GlcNAc-diphospho-di-trans,poly-cis-dolichol + GDP-alpha-D-mannose = an alpha-D-Man-(1->3)-[alpha-D-Man-(1->6)]-beta-D-Man-(1->4)-beta-D-GlcNAc-(1->4)-alpha-D-GlcNAc-diphospho-di-trans,poly-cis-dolichol + GDP + H(+) [RHEA:29519]
  an alpha-D-Man-(1->6)-beta-D-Man-(1->4)-beta-D-GlcNAc-(1->4)-alpha-D-GlcNAc-diphospho-di-trans,poly-cis-dolichol + GDP-alpha-D-mannose = an alpha-D-Man-(1->3)-[alpha-D-Man-(1->6)]-beta-D-Man-(1->4)-beta-D-GlcNAc-(1->4)-alpha-D-GlcNAc-diphospho-di-trans,poly-cis-dolichol + GDP + H(+) [RHEA:79027]
  a beta-D-Man-(1->4)-beta-D-GlcNAc-(1->4)-alpha-D-GlcNAc-diphospho-di-trans,poly-cis-dolichol + GDP-alpha-D-mannose = an alpha-D-Man-(1->6)-beta-D-Man-(1->4)-beta-D-GlcNAc-(1->4)-alpha-D-GlcNAc-diphospho-di-trans,poly-cis-dolichol + GDP + H(+) [RHEA:79023]
Member: GDP-Man:Man2GlcNAc2-PP-dolichol alpha-1,6-mannosyltransferase (EC 2.4.1.257); GDP-Man:Man1GlcNAc2-PP-dolichol alpha-1,3-mannosyltransferase (EC 2.4.1.132). Genes: alg2 (A0A8D0CIE1)
  an alpha-D-Man-(1->3)-beta-D-Man-(1->4)-beta-D-GlcNAc-(1->4)-alpha-D-GlcNAc-diphospho-di-trans,poly-cis-dolichol + GDP-alpha-D-mannose = an alpha-D-Man-(1->3)-[alpha-D-Man-(1->6)]-beta-D-Man-(1->4)-beta-D-GlcNAc-(1->4)-alpha-D-GlcNAc-diphospho-di-trans,poly-cis-dolichol + GDP + H(+) [RHEA:29519]
  a beta-D-Man-(1->4)-beta-D-GlcNAc-(1->4)-alpha-D-GlcNAc-diphospho-di-trans,poly-cis-dolichol + GDP-alpha-D-mannose = an alpha-D-Man-(1->3)-beta-D-Man-(1->4)-beta-D-GlcNAc-(1->4)-alpha-D-GlcNAc-diphospho-di-trans,poly-cis-dolichol + GDP + H(+) [RHEA:29515]
  a beta-D-Man-(1->4)-beta-D-GlcNAc-(1->4)-alpha-D-GlcNAc-diphospho-di-trans,poly-cis-dolichol + GDP-alpha-D-mannose = an alpha-D-Man-(1->6)-beta-D-Man-(1->4)-beta-D-GlcNAc-(1->4)-alpha-D-GlcNAc-diphospho-di-trans,poly-cis-dolichol + GDP + H(+) [RHEA:79023]
  an alpha-D-Man-(1->6)-beta-D-Man-(1->4)-beta-D-GlcNAc-(1->4)-alpha-D-GlcNAc-diphospho-di-trans,poly-cis-dolichol + GDP-alpha-D-mannose = an alpha-D-Man-(1->3)-[alpha-D-Man-(1->6)]-beta-D-Man-(1->4)-beta-D-GlcNAc-(1->4)-alpha-D-GlcNAc-diphospho-di-trans,poly-cis-dolichol + GDP + H(+) [RHEA:79027]
Member: GDP-Man:Man3GlcNAc2-PP-dolichol alpha-1,2-mannosyltransferase (EC 2.4.1.131). Genes: alg11 (A0A8C9QVF0)
  an alpha-D-Man-(1->3)-[alpha-D-Man-(1->6)]-beta-D-Man-(1->4)-beta-D-GlcNAc-(1->4)-alpha-D-GlcNAc-diphospho-di-trans,poly-cis-dolichol + 2 GDP-alpha-D-mannose = an alpha-D-Man-(1->2)-alpha-D-Man-(1->2)-alpha-D-Man-(1->3)-[alpha-D-Man-(1->6)]-beta-D-Man-(1->4)-beta-D-GlcNAc-(1->4)-alpha-D-GlcNAc-diphospho-di-trans,poly-cis-dolichol + 2 GDP + 2 H(+) [RHEA:29523]
Member: dolichyl-P-Man:Man5GlcNAc2-PP-dolichol alpha-1,3-mannosyltransferase (EC 2.4.1.258). Genes: alg3 (A0A8C9UYY4)
  an alpha-D-Man-(1->2)-alpha-D-Man-(1->2)-alpha-D-Man-(1->3)-[alpha-D-Man-(1->6)]-beta-D-Man-(1->4)-beta-D-GlcNAc-(1->4)-alpha-D-GlcNAc-diphospho-di-trans,poly-cis-dolichol + a di-trans,poly-cis-dolichyl beta-D-mannosyl phosphate = an alpha-D-Man-(1->2)-alpha-D-Man-(1->2)-alpha-D-Man-(1->3)-[alpha-D-Man-(1->3)-alpha-D-Man-(1->6)]-beta-D-Man-(1->4)-beta-D-GlcNAc-(1->4)-alpha-D-GlcNAc-diphospho-di-trans,poly-cis-dolichol + a di-trans,poly-cis-dolichyl phosphate + H(+) [RHEA:29527]
Member: dolichyl-P-Man:Man7GlcNAc2-PP-dolichol alpha-1,6-mannosyltransferase (EC 2.4.1.260). Genes: alg12 (A0A8C9REG7)
  an alpha-D-Man-(1->2)-alpha-D-Man-(1->2)-alpha-D-Man-(1->3)-[alpha-D-Man-(1->2)-alpha-D-Man-(1->3)-alpha-D-Man-(1->6)]-beta-D-Man-(1->4)-beta-D-GlcNAc-(1->4)-alpha-D-GlcNAc-diphospho-di-trans,poly-cis-dolichol + a di-trans,poly-cis-dolichyl beta-D-mannosyl phosphate = an alpha-D-Man-(1->2)-alpha-D-Man-(1->2)-alpha-D-Man-(1->3)-[alpha-D-Man-(1->2)-alpha-D-Man-(1->3)-[alpha-D-Man-(1->6)]-alpha-D-Man-(1->6)]-beta-D-Man-(1->4)-beta-D-GlcNAc-(1->4)-alpha-D-GlcNAc-diphospho-di-trans,poly-cis-dolichol + a di-trans,poly-cis-dolichyl phosphate + H(+) [RHEA:29535]
Member: dolichyl-P-Glc:Man9GlcNAc2-PP-dolichol alpha-1,3-glucosyltransferase (EC 2.4.1.267). Genes: alg6 (A0A8C9QRA9)
  an alpha-D-Man-(1->2)-alpha-D-Man-(1->2)-alpha-D-Man-(1->3)-[alpha-D-Man-(1->2)-alpha-D-Man-(1->3)-[alpha-D-Man-(1->2)-alpha-D-Man-(1->6)]-alpha-D-Man-(1->6)]-beta-D-Man-(1->4)-beta-D-GlcNAc-(1->4)-alpha-D-GlcNAc-diphospho-di-trans,poly-cis-dolichol + a di-trans,poly-cis-dolichyl beta-D-glucosyl phosphate = an alpha-D-Glc-(1->3)-alpha-D-Man-(1->2)-alpha-D-Man-(1->2)-alpha-D-Man-(1->3)-[alpha-D-Man-(1->2)-alpha-D-Man-(1->3)-[alpha-D-Man-(1->2)-alpha-D-Man-(1->6)]-alpha-D-Man-(1->6)]-beta-D-Man-(1->4)-beta-D-GlcNAc-(1->4)-alpha-D-GlcNAc-diphospho-di-trans,poly-cis-dolichol + a di-trans,poly-cis-dolichyl phosphate + H(+) [RHEA:30635]
Member: glucosylceramide beta-1,4-galactosyltransferase (EC 2.4.1.274). Genes: LOC108937701 (A0A8C9R9T6), b4galt5 (A0A8C9SC91), B4GALT5 (A0A8C9SXQ0), LOC108926445 (A0A8C9V8K2)
  a beta-D-glucosyl-(1<->1')-N-acylsphing-4-enine + UDP-alpha-D-galactose = a beta-D-Gal-(1->4)-beta-D-Glc-(1<->1)-Cer(d18:1(4E)) + UDP + H(+) [RHEA:31495]
Member: protein O-mannose beta-1,4-N-acetylglucosaminyltransferase (EC 2.4.1.312). Genes: pomgnt2 (A0A8C9QZ32)
  3-O-(alpha-D-mannosyl)-L-threonyl-[protein] + UDP-N-acetyl-alpha-D-glucosamine = 3-O-(N-acetyl-beta-D-glucosaminyl-(1->4)-alpha-D-mannosyl)-L-threonyl-[protein] + UDP + H(+) [RHEA:37663]
Member. Genes: b4gat1 (A0A8C9SP34)
  3-O-[beta-D-Xyl-(1->4)-Rib-ol-P-Rib-ol-P-3-beta-D-GalNAc-(1->3)-beta-D-GlcNAc-(1->4)-(O-6-P-alpha-D-Man)]-Thr-[protein] + UDP-alpha-D-glucuronate = 3-O-[beta-D-GlcA-(1->3)-beta-D-Xyl-(1->4)-Rib-ol-P-Rib-ol-P-3-beta-D-GalNAc-(1->3)-beta-D-GlcNAc-(1->4)-(O-6-P-alpha-D-Man)]-Thr-[protein] + UDP + H(+) [RHEA:46860]
Member: polypeptide N-acetylgalactosaminyltransferase (EC 2.4.1.41). Genes: galnt6 (A0A0P7U8J1), galnt16 (A0A8C9RAE1), GALNT11 (A0A8C9RGU0), galnt14 (A0A8C9RM43), GALNT10 (A0A8C9RMX7), galnt2 (A0A8C9RVL8), GALNTL6 (A0A8C9S018), GALNT3 (A0A8C9SKY4), galnt7 (A0A8C9V6V6), galntl6 (A0A8C9V7W5)
  L-threonyl-[protein] + UDP-N-acetyl-alpha-D-galactosamine = a 3-O-[N-acetyl-alpha-D-galactosaminyl]-L-threonyl-[protein] + UDP + H(+) [RHEA:52424]
  L-seryl-[protein] + UDP-N-acetyl-alpha-D-galactosamine = a 3-O-[N-acetyl-alpha-D-galactosaminyl]-L-seryl-[protein] + UDP + H(+) [RHEA:23956]
Member: ditrans,polycis-polyprenyl diphosphate synthase [(2E,6E)-farnesyl diphosphate specific] (EC 2.5.1.87). Genes: nus1 (A0A8C9WE10)
  n isopentenyl diphosphate + (2E,6E)-farnesyl diphosphate = a di-trans,poly-cis-polyprenyl diphosphate + n diphosphate [RHEA:53008]
Member: dolichyl-phosphate-mannose--protein mannosyltransferase (EC 2.4.1.109). Genes: lin52 (A0A8C9SPA4), pomt1 (A0A8C9VVY9)
  a di-trans,poly-cis-dolichyl beta-D-mannosyl phosphate + L-threonyl-[protein] = 3-O-(alpha-D-mannosyl)-L-threonyl-[protein] + a di-trans,poly-cis-dolichyl phosphate + H(+) [RHEA:53396]
  a di-trans,poly-cis-dolichyl beta-D-mannosyl phosphate + L-seryl-[protein] = 3-O-(alpha-D-mannosyl)-L-seryl-[protein] + a di-trans,poly-cis-dolichyl phosphate + H(+) [RHEA:17377]
Member: D-ribitol-5-phosphate cytidylyltransferase (EC 2.7.7.40). Genes: crppa (A0A8C9SCK6)
  D-ribose 5-phosphate + CTP + H(+) = CDP-D-ribose + diphosphate [RHEA:53872]
  D-ribulose 5-phosphate + CTP + H(+) = CDP-D-ribulose + diphosphate [RHEA:53612]
  D-ribitol 5-phosphate + CTP + H(+) = CDP-L-ribitol + diphosphate [RHEA:12456]
Member. Genes: LOC108935322 (A0A8C9SJJ9), pomgnt1 (A0A8C9VME8)
  3-O-(alpha-D-mannosyl)-L-threonyl-[protein] + UDP-N-acetyl-alpha-D-glucosamine = 3-O-(N-acetyl-beta-D-glucosaminyl-(1->2)-alpha-D-mannosyl)-L-threonyl-[protein] + UDP + H(+) [RHEA:54128]
Member. Genes: FUT7 (A0A8C9RN26)
  an N-acetyl-alpha-neuraminyl-(2->3)-beta-D-galactosyl-(1->4)-N-acetyl-beta-D-glucosaminyl derivative + GDP-beta-L-fucose = an alpha-Neu5Ac-(2->3)-beta-D-Gal-(1->4)-[alpha-L-Fuc-(1->3)]-beta-D-GlcNAc derivative + GDP + H(+) [RHEA:56076]
Member: 4-galactosyl-N-acetylglucosaminide 3-alpha-L-fucosyltransferase (EC 2.4.1.152). Genes: FUT9 (A0A8C9SQQ8)
  an N-acetyl-alpha-neuraminyl-(2->3)-beta-D-galactosyl-(1->4)-N-acetyl-beta-D-glucosaminyl derivative + GDP-beta-L-fucose = an alpha-Neu5Ac-(2->3)-beta-D-Gal-(1->4)-[alpha-L-Fuc-(1->3)]-beta-D-GlcNAc derivative + GDP + H(+) [RHEA:56076]
  a beta-D-galactosyl-(1->4)-N-acetyl-beta-D-glucosaminyl derivative + GDP-beta-L-fucose = a beta-D-galactosyl-(1->4)-[alpha-L-fucosyl-(1->3)]-N-acetyl-beta-D-glucosaminyl derivative + GDP + H(+) [RHEA:14257]
  a neolactoside nLc4Cer + GDP-beta-L-fucose = a neolactoside III(3)-alpha-Fuc-nLc4Cer + GDP + H(+) [RHEA:48376]
  an alpha-Neu5Ac-(2->3)-beta-D-Gal-(1->4)-beta-D-GlcNAc-(1->3)-beta-D-Gal-(1->4)-beta-D-GlcNAc derivative + GDP-beta-L-fucose = an alpha-Neu5Ac-(2->3)-beta-D-Gal-(1->4)-beta-D-GlcNAc-(1->3)-beta-D-Gal-(1->4)-[alpha-L-Fuc-(1->3)]-beta-D-GlcNAc derivative + GDP + H(+) [RHEA:68044]
  alpha-N-glycoloylneuraminosyl-(2->3)-beta-D-galactosyl-(1->4)-N-acetyl-beta-D-glucosaminyl-(1->3)-beta-D-galactosyl-(1->4)-N-acetyl-beta-D-glucosaminyl-(1->3)-beta-D-galactosyl-(1->4)-beta-D-glucosyl-(1<->1')-ceramide + GDP-beta-L-fucose = alpha-N-glycoloylneuraminosyl-(2->3)-beta-D-galactosyl-(1->4)-N-acetyl-beta-D-glucosaminyl-(1->3)-beta-D-galactosyl-(1->4)-[alpha-L-fucosyl-(1->3)]-N-acetyl-beta-D-glucosaminyl-(1->3)-beta-D-galactosyl-(1->4)-beta-D-glucosyl-(1<->1')-ceramide + GDP + H(+) [RHEA:48388]
  beta-D-Gal-(1->4)-beta-D-GlcNAc-(1->3)-beta-D-Gal-(1->4)-D-Glc + GDP-beta-L-fucose = beta-D-Gal-(1->4)-[alpha-L-Fuc-(1->3)]-beta-D-GlcNAc-(1->3)-beta-D-Gal-(1->4)-D-Glc + GDP + H(+) [RHEA:77187]
  alpha-D-galactosyl-(1->3)-beta-D-galactosyl-(1->4)-N-acetyl-beta-D-glucosaminyl-(1->3)-beta-D-galactosyl-(1->4)-beta-D-glucosyl-(1<->1')-ceramide + GDP-beta-L-fucose = a neolactoside IV(3)-alpha-Gal,III(3)-alpha-Fuc-nLc4Cer + GDP + H(+) [RHEA:48380]
  an alpha-L-Fuc-(1->2)-beta-D-Gal-(1->4)-beta-D-GlcNAc derivative + GDP-beta-L-fucose = an alpha-L-Fuc-(1->2)-beta-D-Gal-(1->4)-[alpha-L-Fuc-(1->3)]-beta-D-GlcNAc derivative + GDP + H(+) [RHEA:77191]
Member: 4-galactosyl-N-acetylglucosaminide 3-alpha-L-fucosyltransferase (EC 2.4.1.152). Genes: FUT9 (A0A8C9SIN2)
  an N-acetyl-alpha-neuraminyl-(2->3)-beta-D-galactosyl-(1->4)-N-acetyl-beta-D-glucosaminyl derivative + GDP-beta-L-fucose = an alpha-Neu5Ac-(2->3)-beta-D-Gal-(1->4)-[alpha-L-Fuc-(1->3)]-beta-D-GlcNAc derivative + GDP + H(+) [RHEA:56076]
  a beta-D-galactosyl-(1->4)-N-acetyl-beta-D-glucosaminyl derivative + GDP-beta-L-fucose = a beta-D-galactosyl-(1->4)-[alpha-L-fucosyl-(1->3)]-N-acetyl-beta-D-glucosaminyl derivative + GDP + H(+) [RHEA:14257]
  a neolactoside nLc4Cer + GDP-beta-L-fucose = a neolactoside III(3)-alpha-Fuc-nLc4Cer + GDP + H(+) [RHEA:48376]
  an alpha-Neu5Ac-(2->3)-beta-D-Gal-(1->4)-beta-D-GlcNAc-(1->3)-beta-D-Gal-(1->4)-beta-D-GlcNAc derivative + GDP-beta-L-fucose = an alpha-Neu5Ac-(2->3)-beta-D-Gal-(1->4)-beta-D-GlcNAc-(1->3)-beta-D-Gal-(1->4)-[alpha-L-Fuc-(1->3)]-beta-D-GlcNAc derivative + GDP + H(+) [RHEA:68044]
  beta-D-Gal-(1->4)-beta-D-GlcNAc-(1->3)-beta-D-Gal-(1->4)-D-Glc + GDP-beta-L-fucose = beta-D-Gal-(1->4)-[alpha-L-Fuc-(1->3)]-beta-D-GlcNAc-(1->3)-beta-D-Gal-(1->4)-D-Glc + GDP + H(+) [RHEA:77187]
  alpha-N-glycoloylneuraminosyl-(2->3)-beta-D-galactosyl-(1->4)-N-acetyl-beta-D-glucosaminyl-(1->3)-beta-D-galactosyl-(1->4)-N-acetyl-beta-D-glucosaminyl-(1->3)-beta-D-galactosyl-(1->4)-beta-D-glucosyl-(1<->1')-ceramide + GDP-beta-L-fucose = alpha-N-glycoloylneuraminosyl-(2->3)-beta-D-galactosyl-(1->4)-N-acetyl-beta-D-glucosaminyl-(1->3)-beta-D-galactosyl-(1->4)-[alpha-L-fucosyl-(1->3)]-N-acetyl-beta-D-glucosaminyl-(1->3)-beta-D-galactosyl-(1->4)-beta-D-glucosyl-(1<->1')-ceramide + GDP + H(+) [RHEA:48388]
  an alpha-L-Fuc-(1->2)-beta-D-Gal-(1->4)-beta-D-GlcNAc derivative + GDP-beta-L-fucose = an alpha-L-Fuc-(1->2)-beta-D-Gal-(1->4)-[alpha-L-Fuc-(1->3)]-beta-D-GlcNAc derivative + GDP + H(+) [RHEA:77191]
  alpha-D-galactosyl-(1->3)-beta-D-galactosyl-(1->4)-N-acetyl-beta-D-glucosaminyl-(1->3)-beta-D-galactosyl-(1->4)-beta-D-glucosyl-(1<->1')-ceramide + GDP-beta-L-fucose = a neolactoside IV(3)-alpha-Gal,III(3)-alpha-Fuc-nLc4Cer + GDP + H(+) [RHEA:48380]
Member: 4-galactosyl-N-acetylglucosaminide 3-alpha-L-fucosyltransferase (EC 2.4.1.152). Genes: FUT9 (A0A8C9SDC7)
  an N-acetyl-alpha-neuraminyl-(2->3)-beta-D-galactosyl-(1->4)-N-acetyl-beta-D-glucosaminyl derivative + GDP-beta-L-fucose = an alpha-Neu5Ac-(2->3)-beta-D-Gal-(1->4)-[alpha-L-Fuc-(1->3)]-beta-D-GlcNAc derivative + GDP + H(+) [RHEA:56076]
  a beta-D-galactosyl-(1->4)-N-acetyl-beta-D-glucosaminyl derivative + GDP-beta-L-fucose = a beta-D-galactosyl-(1->4)-[alpha-L-fucosyl-(1->3)]-N-acetyl-beta-D-glucosaminyl derivative + GDP + H(+) [RHEA:14257]
  an alpha-Neu5Ac-(2->3)-beta-D-Gal-(1->4)-beta-D-GlcNAc-(1->3)-beta-D-Gal-(1->4)-beta-D-GlcNAc derivative + GDP-beta-L-fucose = an alpha-Neu5Ac-(2->3)-beta-D-Gal-(1->4)-beta-D-GlcNAc-(1->3)-beta-D-Gal-(1->4)-[alpha-L-Fuc-(1->3)]-beta-D-GlcNAc derivative + GDP + H(+) [RHEA:68044]
  a neolactoside nLc4Cer + GDP-beta-L-fucose = a neolactoside III(3)-alpha-Fuc-nLc4Cer + GDP + H(+) [RHEA:48376]
  alpha-D-galactosyl-(1->3)-beta-D-galactosyl-(1->4)-N-acetyl-beta-D-glucosaminyl-(1->3)-beta-D-galactosyl-(1->4)-beta-D-glucosyl-(1<->1')-ceramide + GDP-beta-L-fucose = a neolactoside IV(3)-alpha-Gal,III(3)-alpha-Fuc-nLc4Cer + GDP + H(+) [RHEA:48380]
  alpha-N-glycoloylneuraminosyl-(2->3)-beta-D-galactosyl-(1->4)-N-acetyl-beta-D-glucosaminyl-(1->3)-beta-D-galactosyl-(1->4)-N-acetyl-beta-D-glucosaminyl-(1->3)-beta-D-galactosyl-(1->4)-beta-D-glucosyl-(1<->1')-ceramide + GDP-beta-L-fucose = alpha-N-glycoloylneuraminosyl-(2->3)-beta-D-galactosyl-(1->4)-N-acetyl-beta-D-glucosaminyl-(1->3)-beta-D-galactosyl-(1->4)-[alpha-L-fucosyl-(1->3)]-N-acetyl-beta-D-glucosaminyl-(1->3)-beta-D-galactosyl-(1->4)-beta-D-glucosyl-(1<->1')-ceramide + GDP + H(+) [RHEA:48388]
  an alpha-L-Fuc-(1->2)-beta-D-Gal-(1->4)-beta-D-GlcNAc derivative + GDP-beta-L-fucose = an alpha-L-Fuc-(1->2)-beta-D-Gal-(1->4)-[alpha-L-Fuc-(1->3)]-beta-D-GlcNAc derivative + GDP + H(+) [RHEA:77191]
  beta-D-Gal-(1->4)-beta-D-GlcNAc-(1->3)-beta-D-Gal-(1->4)-D-Glc + GDP-beta-L-fucose = beta-D-Gal-(1->4)-[alpha-L-Fuc-(1->3)]-beta-D-GlcNAc-(1->3)-beta-D-Gal-(1->4)-D-Glc + GDP + H(+) [RHEA:77187]
Member: 4-galactosyl-N-acetylglucosaminide 3-alpha-L-fucosyltransferase (EC 2.4.1.152). Genes: FUT9 (A0A8C9SKE5)
  an N-acetyl-alpha-neuraminyl-(2->3)-beta-D-galactosyl-(1->4)-N-acetyl-beta-D-glucosaminyl derivative + GDP-beta-L-fucose = an alpha-Neu5Ac-(2->3)-beta-D-Gal-(1->4)-[alpha-L-Fuc-(1->3)]-beta-D-GlcNAc derivative + GDP + H(+) [RHEA:56076]
  a beta-D-galactosyl-(1->4)-N-acetyl-beta-D-glucosaminyl derivative + GDP-beta-L-fucose = a beta-D-galactosyl-(1->4)-[alpha-L-fucosyl-(1->3)]-N-acetyl-beta-D-glucosaminyl derivative + GDP + H(+) [RHEA:14257]
  an alpha-Neu5Ac-(2->3)-beta-D-Gal-(1->4)-beta-D-GlcNAc-(1->3)-beta-D-Gal-(1->4)-beta-D-GlcNAc derivative + GDP-beta-L-fucose = an alpha-Neu5Ac-(2->3)-beta-D-Gal-(1->4)-beta-D-GlcNAc-(1->3)-beta-D-Gal-(1->4)-[alpha-L-Fuc-(1->3)]-beta-D-GlcNAc derivative + GDP + H(+) [RHEA:68044]
  a neolactoside nLc4Cer + GDP-beta-L-fucose = a neolactoside III(3)-alpha-Fuc-nLc4Cer + GDP + H(+) [RHEA:48376]
  beta-D-Gal-(1->4)-beta-D-GlcNAc-(1->3)-beta-D-Gal-(1->4)-D-Glc + GDP-beta-L-fucose = beta-D-Gal-(1->4)-[alpha-L-Fuc-(1->3)]-beta-D-GlcNAc-(1->3)-beta-D-Gal-(1->4)-D-Glc + GDP + H(+) [RHEA:77187]
  alpha-D-galactosyl-(1->3)-beta-D-galactosyl-(1->4)-N-acetyl-beta-D-glucosaminyl-(1->3)-beta-D-galactosyl-(1->4)-beta-D-glucosyl-(1<->1')-ceramide + GDP-beta-L-fucose = a neolactoside IV(3)-alpha-Gal,III(3)-alpha-Fuc-nLc4Cer + GDP + H(+) [RHEA:48380]
  alpha-N-glycoloylneuraminosyl-(2->3)-beta-D-galactosyl-(1->4)-N-acetyl-beta-D-glucosaminyl-(1->3)-beta-D-galactosyl-(1->4)-N-acetyl-beta-D-glucosaminyl-(1->3)-beta-D-galactosyl-(1->4)-beta-D-glucosyl-(1<->1')-ceramide + GDP-beta-L-fucose = alpha-N-glycoloylneuraminosyl-(2->3)-beta-D-galactosyl-(1->4)-N-acetyl-beta-D-glucosaminyl-(1->3)-beta-D-galactosyl-(1->4)-[alpha-L-fucosyl-(1->3)]-N-acetyl-beta-D-glucosaminyl-(1->3)-beta-D-galactosyl-(1->4)-beta-D-glucosyl-(1<->1')-ceramide + GDP + H(+) [RHEA:48388]
  an alpha-L-Fuc-(1->2)-beta-D-Gal-(1->4)-beta-D-GlcNAc derivative + GDP-beta-L-fucose = an alpha-L-Fuc-(1->2)-beta-D-Gal-(1->4)-[alpha-L-Fuc-(1->3)]-beta-D-GlcNAc derivative + GDP + H(+) [RHEA:77191]
Member: 4-galactosyl-N-acetylglucosaminide 3-alpha-L-fucosyltransferase (EC 2.4.1.152). Genes: FUT4 (A0A8C9U694)
  an N-acetyl-alpha-neuraminyl-(2->3)-beta-D-galactosyl-(1->4)-N-acetyl-beta-D-glucosaminyl derivative + GDP-beta-L-fucose = an alpha-Neu5Ac-(2->3)-beta-D-Gal-(1->4)-[alpha-L-Fuc-(1->3)]-beta-D-GlcNAc derivative + GDP + H(+) [RHEA:56076]
  a beta-D-galactosyl-(1->4)-N-acetyl-beta-D-glucosaminyl derivative + GDP-beta-L-fucose = a beta-D-galactosyl-(1->4)-[alpha-L-fucosyl-(1->3)]-N-acetyl-beta-D-glucosaminyl derivative + GDP + H(+) [RHEA:14257]
  an alpha-Neu5Ac-(2->3)-beta-D-Gal-(1->4)-beta-D-GlcNAc-(1->3)-beta-D-Gal-(1->4)-beta-D-GlcNAc derivative + GDP-beta-L-fucose = an alpha-Neu5Ac-(2->3)-beta-D-Gal-(1->4)-beta-D-GlcNAc-(1->3)-beta-D-Gal-(1->4)-[alpha-L-Fuc-(1->3)]-beta-D-GlcNAc derivative + GDP + H(+) [RHEA:68044]
  an alpha-Neu5Ac-(2->3)-beta-D-Gal-(1->4)-beta-D-GlcNAc6S derivative + GDP-beta-L-fucose = an alpha-Neu5Ac-(2->3)-beta-D-Gal-(1->4)-[alpha-L-Fuc-(1->3)]-beta-D-GlcNAc6S derivative + GDP + H(+) [RHEA:62004]
Member. Genes: uggt1 (A0A8C9R5W6), uggt2 (A0A8C9R8N0)
  N(4)-(alpha-D-Man-(1->2)-alpha-D-Man-(1->2)-alpha-D-Man-(1->3)-[alpha-D-Man-(1->2)-alpha-D-Man-(1->3)-[alpha-D-Man-(1->2)-alpha-D-Man-(1->6)]-alpha-D-Man-(1->6)]-beta-D-Man-(1->4)-beta-D-GlcNAc-(1->4)-beta-D-GlcNAc)-L-asparaginyl-[protein] (N-glucan mannose isomer 9A1,2,3B1,2,3) + UDP-alpha-D-glucose = N(4)-(alpha-D-Glc-(1->3)-alpha-D-Man-(1->2)-alpha-D-Man-(1->2)-alpha-D-Man-(1->3)-[alpha-D-Man-(1->2)-alpha-D-Man-(1->3)-[alpha-D-Man-(1->2)-alpha-D-Man-(1->6)]-alpha-D-Man-(1->6)]-beta-D-Man-(1->4)-beta-D-GlcNAc-(1->4)-beta-D-GlcNAc)-L-asparaginyl-[protein] + UDP + H(+) [RHEA:61304]
Member: peptide-O-fucosyltransferase (EC 2.4.1.221). Genes: fut11 (A0A8C9RGR6)
  L-seryl-[protein] + GDP-beta-L-fucose = 3-O-(alpha-L-fucosyl)-L-seryl-[protein] + GDP + H(+) [RHEA:63644]
  L-threonyl-[protein] + GDP-beta-L-fucose = 3-O-(alpha-L-fucosyl)-L-threonyl-[protein] + GDP + H(+) [RHEA:70491]
Member: peptide-O-fucosyltransferase (EC 2.4.1.221). Genes: fut10 (A0A8C9R5K8), pofut1 (A0A8D0CKU6)
  L-threonyl-[protein] + GDP-beta-L-fucose = 3-O-(alpha-L-fucosyl)-L-threonyl-[protein] + GDP + H(+) [RHEA:70491]
  L-seryl-[protein] + GDP-beta-L-fucose = 3-O-(alpha-L-fucosyl)-L-seryl-[protein] + GDP + H(+) [RHEA:63644]
Member: polyprenal reductase (EC 1.3.1.94); 3-oxo-5alpha-steroid 4-dehydrogenase (NADP(+)) (EC 1.3.1.22). Genes: tmem165 (A0A8C9TR72)
  a di-trans,poly-cis-dolichal + NADP(+) = a di-trans,poly-cis-polyprenal + NADPH + H(+) [RHEA:80727]
  17beta-hydroxy-5alpha-androstan-3-one + NADP(+) = testosterone + NADPH + H(+) [RHEA:50820]
  androst-4-ene-3,17-dione + NADPH + H(+) = 5alpha-androstan-3,17-dione + NADP(+) [RHEA:50816]
  a 3-oxo-5alpha-steroid + NADP(+) = a 3-oxo-Delta(4)-steroid + NADPH + H(+) [RHEA:54384]
Other members. Genes: rpn1 (A0A0P7UZN9), LOC108937910 (A0A0P7VBJ0), galnt17 (A0A0P7VNB9), ostc (A0A0P7XB43), mgat2 (A0A0P7YH52), tusc3 (A0A8C9QWE2), LOC108935885 (A0A8C9R0H7), tmtc4 (A0A8C9R4T3), GALNT18 (A0A8C9R5M8), tmtc3 (A0A8C9R5V2), TMTC2 (A0A8C9R6K7), OGT (A0A8C9R885), LOC108931415 (A0A8C9R8W9), alg8 (A0A8C9RAG1), GALNT8 (A0A8C9RBN7), LOC108925330 (A0A8C9REU0), galnt12 (A0A8C9RFH6), alg9 (A0A8C9RG52), galnt1 (A0A8C9RII1), dpm3 (A0A8C9RIS8), poc1bl (A0A8C9RKU5), LOC108929023 (A0A8C9RQT9), GALNT7 (A0A8C9RTF7), LOC108918221 (A0A8C9RUB2), rpn2 (A0A8C9RUK1), si:ch73-91k6.2 (A0A8C9RX53), DAD1 (A0A8C9RYZ3), LOC108936173 (A0A8C9RZH6), LOC108936341 (A0A8C9S8P0), GALNT5 (A0A8C9SBG4), galnt13 (A0A8C9SBN8), ddost (A0A8C9SGY1), tmtc1 (A0A8C9SGY7), galnt7 (A0A8C9SV81), MAGT1 (A0A8C9TDS2), galnt18 (A0A8C9TF13), dpm2 (A0A8C9TWS7), LOC108940524 (A0A8C9U0J5), ext1c (A0A8C9U3W2), GALNT15 (A0A8C9V3W4), GALNT9 (A0A8C9VBQ8), galnt2 (A0A8C9VT65), GALNT11 (A0A8D0CK26)

Pathway: protein glycosylation (protein modification) in Scleropages formosus.
